One subsystem of AGORA2 Lactobacillus delbrueckii subsp delbrueckii DSM 20074, a genome-scale metabolic model of Lactobacillus delbrueckii subsp delbrueckii DSM 20074, version 2.01: 4 reactions and 2 genes.
Reactions are grouped by the subsystem they have in other AGORA2 strains.

- Dimethylallyl diphosphate + Isopentenyl diphosphate → Geranyl diphosphate + Diphosphate in the cytoplasm. Dimethylallyltranstransferase (EC 2.5.1.1), encoded by unknown genes and Lactobacillus_delbrueckii_subsp_delbrueckii_DSM_20074.RAST.CDS.848.
- Geranyl diphosphate + Isopentenyl diphosphate → Farnesyl diphosphate + Diphosphate in the cytoplasm. Geranyltranstransferase (EC 2.5.1.10), encoded by unknown genes and Lactobacillus_delbrueckii_subsp_delbrueckii_DSM_20074.RAST.CDS.848 and unknown gene.
- Farnesyl diphosphate + Isopentenyl diphosphate → Diphosphate + trans,trans,cis-Geranylgeranyl diphosphate in the cytoplasm. Farnesyltranstransferase (Trans, Trans, Cis-Geranylgeranyl Diphosphate-Generating) (EC 2.5.1.-), encoded by Lactobacillus_delbrueckii_subsp_delbrueckii_DSM_20074.RAST.CDS.780.
- CoA + (R)-mevalonate + 2 NADP+ ⇌ 2 H+ + Hydroxymethylglutaryl-CoA + 2 NADPH in the cytoplasm. (R)-Mevalonate:NADP+ Oxidoreductase (Coa Acylating) (EC 1.1.1.34), no gene assigned.

Genes: Lactobacillus_delbrueckii_subsp_delbrueckii_DSM_20074.RAST.CDS.848, Lactobacillus_delbrueckii_subsp_delbrueckii_DSM_20074.RAST.CDS.780

Subsystem: Cholesterol metabolism